MapMan bin: RNA processing > pre-mRNA splicing > U2-type-intron-specific major spliceosome > U2 small nuclear ribonucleoprotein particle (snRNP) > splicing factor 3B complex > component SF3B3
Species: Chara braunii
Database: MapMan bin assignment (PLAZA 5.0)
Identifier: 16.2.1.2.4.3
Parent bin: RNA processing > pre-mRNA splicing > U2-type-intron-specific major spliceosome > U2 small nuclear ribonucleoprotein particle (snRNP) > splicing factor 3B complex

Genes assigned to this bin (1):
- CBR_g32401
